# TGF-beta signaling pathway - Linepithema humile (Argentine ant)
KEGG pathway lhu04350
Organism: Linepithema humile (Argentine ant) (Eukaryotes > Animals > Insects > Hymenoptera)
Genes are placed on KEGG's reference pathway by orthology. The organism may not use every step.
Class: Environmental Information Processing > Signal transduction

## Interactions and regulation (reference wiring, genes placed by orthology)
- dpp activates tkv/sax.
- tkv/sax activates Mad by phosphorylation.
- tkv/sax binds wit and fra.
- Actbeta activates tkv/sax.
- 105669753 [NBL1] inhibits dpp/gbb.
- dpp/gbb activates wit.
- sog inhibits dpp/gbb.
- Mad activates Med.
- 105672885 [BAMBI] inhibits tkv/sax.
- The complex of Med + Mad induces expression of emc.
- rl inhibits Mad and Smox.
- Smox activates Med.
- l(2)k09913/105673567 [TMEM53] inhibits Mad.
- MAN1 inhibits Mad and Smox.
- 105672885 [BAMBI] inhibits babo.
- babo activates Smox by phosphorylation.
- Dad inhibits Smox and Mad.
- Dad binds Smurf.
- Smurf inhibits babo.
- Sara dissociates from Smox.
- The complex of Med + Smox activates the complex of Dp + 105678506 [E2F4_5] + 105678524 [RBL1].
- The complex of SkpA + Cul1 + Roc1a inhibits Smox.
- Snoo binds the complex of HDAC1/105674569 [HDAC1_2] + Sin3A.
- The complex of Snoo + HDAC1/105674569 [HDAC1_2] + Sin3A inhibits Med.
- 105674890 [TGIF1] inhibits Smox.
- Actbeta activates put.
- 105672885 [BAMBI] inhibits sax.
- sax activates Smox by phosphorylation.
- Rho1 activates Rok.
- mts/Pp2A-29B activates S6k/105677430 [RPS6KB] by dephosphorylation.

## Genes
- sog (105667417): dorsal-ventral patterning protein Sog isoform X2 [K04657]
- 105669753: uncharacterized protein [K19558]
- dpp (105672334): protein decapentaplegic isoform X1 [K04662]
- Actbeta (105676939): inhibin beta B chain [K22687]
- gbb (105673807): protein 60A [K16621]
- loh (105667845): thrombospondin type-1 domain-containing protein 4 isoform X1 [K23377]
- 105667866: thrombospondin type-1 domain-containing protein 4-like isoform X1 [K23377]
- 105673564: fibrillin-2 isoform X1 [K06825]
- tkv (105677089): bone morphogenetic protein receptor type-1B [K13578; EC 2.7.11.30]
- sax (105668812): activin receptor type-1 [K04675; EC 2.7.11.30]
- wit (105676358): bone morphogenetic protein receptor type-2 [K04671; EC 2.7.11.30]
- fra (105671404): neogenin isoform X1 [K06766]
- babo (105676036): TGF-beta receptor type-1 isoform X2 [K04674; EC 2.7.11.30]
- put (105672548): activin receptor type-2A [K13596; EC 2.7.11.30]
- 105672885: BMP and activin membrane-bound inhibitor homolog [K10162]
- Mad (105679859): protein mothers against dpp [K04676]
- Smox (105679381): mothers against decapentaplegic homolog 3 [K23605]
- Med (105675683): mothers against decapentaplegic homolog 4 isoform X1 [K04501]
- Dad (105672963): mothers against decapentaplegic homolog 7 isoform X1 [K04677]
- Smurf (105674751): E3 ubiquitin-protein ligase SMURF2 [K04678; EC 2.3.2.26]
- Sara (105671321): zinc finger FYVE domain-containing protein 16 isoform X1 [K04679]
- Roc1a (105674184): RING-box protein 1A isoform X1 [K03868; EC 2.3.2.32]
- Cul1 (105671349): cullin-1 [K03347]
- SkpA (105672747): S-phase kinase-associated protein 1 [K03094]
- rl (105679971): mitogen-activated protein kinase 1 [K04371; EC 2.7.11.24]
- l(2)k09913 (105672304): uncharacterized protein isoform X1 [K28359]
- 105673567: transmembrane protein 53 [K28359]
- MAN1 (105680037): inner nuclear membrane protein Man1 [K19410]
- Rho1 (105676157): ras-like GTP-binding protein Rho1 isoform X2 [K04513]
- Rok (105667815): rho-associated protein kinase 1 isoform X2 [K04514; EC 2.7.11.39]
- Pp2A-29B (105670073): serine/threonine-protein phosphatase 2A 65 kDa regulatory subunit A alpha isoform isoform X2 [K03456]
- mts (105668142): serine/threonine-protein phosphatase 2A catalytic subunit alpha isoform [K04382; EC 3.1.3.16]
- 105677430: ribosomal protein S6 kinase beta-1-like [K04688; EC 2.7.11.1]
- S6k (105679772): ribosomal protein S6 kinase beta-1 [K04688; EC 2.7.11.1]
- emc (105671785): DNA-binding protein inhibitor ID-2 [K17696]
- 105678524: retinoblastoma-like protein 1 isoform X1 [K04681]
- 105678506: transcription factor E2F5 [K04682]
- Dp (105678192): transcription factor Dp-1 isoform X1 [K04683]
- nej (105669562): histone lysine acetyltransferase CREBBP isoform X1 [K04498; EC 2.3.1.48]
- Snoo (105669564): ski oncogene [K26503]
- Sin3A (105674152): paired amphipathic helix protein Sin3a isoform X1 [K11644]
- HDAC1 (105671719): histone deacetylase HDAC1-like isoform X1 [K06067; EC 3.5.1.98]
- 105674569: histone deacetylase HDAC1 isoform X1 [K06067; EC 3.5.1.98]
- 105674890: homeobox protein TGIF2LX-like isoform X1 [K19383]
